UMP biosynthesis via de novo pathway in Maylandia zebra

Class: Pyrimidine metabolism. Proteins placed by automatic annotation (unreviewed entries).

Sub-pathway: (S)-dihydroorotate from bicarbonate
Step 2 of 3: aspartate carbamoyltransferase (EC 2.1.3.2); carbamoyl-phosphate synthase (glutamine-hydrolyzing) (EC 6.3.5.5); dihydroorotase (EC 3.5.2.3); carbamoyl-phosphate synthase (ammonia) (EC 6.3.4.16); glutaminase (EC 3.5.1.2). Genes: ENSMZEG00005019557.1 (A0A3P9CW69)
  carbamoyl phosphate + L-aspartate = N-carbamoyl-L-aspartate + phosphate + H(+) [RHEA:20013]
  hydrogencarbonate + L-glutamine + 2 ATP + H2O = carbamoyl phosphate + L-glutamate + 2 ADP + phosphate + 2 H(+) [RHEA:18633]
  (S)-dihydroorotate + H2O = N-carbamoyl-L-aspartate + H(+) [RHEA:24296]
  hydrogencarbonate + NH4(+) + 2 ATP = carbamoyl phosphate + 2 ADP + phosphate + 2 H(+) [RHEA:18029]
  L-glutamine + H2O = L-glutamate + NH4(+) [RHEA:15889]

Sub-pathway: orotate from (S)-dihydroorotate (quinone route)
Step 1 of 1: dihydroorotate dehydrogenase (quinone) (EC 1.3.5.2). Genes: ENSMZEG00005001968.1 (A0A3P9AXS2)
  (S)-dihydroorotate + a quinone = orotate + a quinol [RHEA:30187]

Sub-pathway: UMP from orotate
Step 2 of 2: orotidine-5'-phosphate decarboxylase (EC 4.1.1.23). Genes: ENSMZEG00005023133.1 (A0A3P9D9T7), ENSMZEG00005027944.1 (A0A3P9DSN7)
  orotidine 5'-phosphate + H(+) = UMP + CO2 [RHEA:11596]
Step 2 of 2: orotidine-5'-phosphate decarboxylase (EC 4.1.1.23); orotate phosphoribosyltransferase (EC 2.4.2.10). Genes: ENSMZEG00005001923.1 (A0A3P9AXJ7)
  orotidine 5'-phosphate + H(+) = UMP + CO2 [RHEA:11596]
  orotidine 5'-phosphate + diphosphate = orotate + 5-phospho-alpha-D-ribose 1-diphosphate [RHEA:10380]
